Terpenoid backbone biosynthesis - Enterobacter asburiae L1
KEGG pathway eau00900
Organism: Enterobacter asburiae L1 (Prokaryotes > Bacteria > Enterobacteria > Enterobacter)
Genes are placed on KEGG's reference pathway by orthology. The organism may not use every step.
Class: Metabolism > Metabolism of terpenoids and polyketides

## C5 isoprenoid biosynthesis, non-mevalonate pathway (module M00096, complete in this genome)
(1) D-Glyceraldehyde 3-phosphate + Pyruvate <=> 1-Deoxy-D-xylulose 5-phosphate. Pyruvate + D-Glyceraldehyde 3-phosphate <=> 1-Deoxy-D-xylulose 5-phosphate + CO2 (R05636, EC 2.2.1.7). Catalysed by 1-deoxy-D-xylulose-5-phosphate synthase: DI57_13760.
(2) 1-Deoxy-D-xylulose 5-phosphate => 2-C-Methyl-D-erythritol 4-phosphate. 2-C-Methyl-D-erythritol 4-phosphate + NADP+ <=> 1-Deoxy-D-xylulose 5-phosphate + NADPH + H+ (R05688, EC 1.1.1.267). Catalysed by 1-deoxy-D-xylulose-5-phosphate reductoisomerase: DI57_14550.
(3) 2-C-Methyl-D-erythritol 4-phosphate => 4-(Cytidine 5'-diphospho)-2-C-methyl-D-erythritol. 2-C-Methyl-D-erythritol 4-phosphate + CTP <=> 4-(Cytidine 5'-diphospho)-2-C-methyl-D-erythritol + Diphosphate (R05633, EC 2.7.7.60). Catalysed by 2-C-methyl-D-erythritol 4-phosphate cytidylyltransferase: DI57_01490.
(4) 4-(Cytidine 5'-diphospho)-2-C-methyl-D-erythritol => 2-Phospho-4-(cytidine 5'-diphospho)-2-C-methyl-D-erythritol. 4-(Cytidine 5'-diphospho)-2-C-methyl-D-erythritol + ATP <=> 2-Phospho-4-(cytidine 5'-diphospho)-2-C-methyl-D-erythritol + ADP (R05634, EC 2.7.1.148). Catalysed by 4-diphosphocytidyl-2-C-methyl-D-erythritol kinase: DI57_06150.
(5) 2-Phospho-4-(cytidine 5'-diphospho)-2-C-methyl-D-erythritol => 2-C-Methyl-D-erythritol 2,4-cyclodiphosphate. 2-Phospho-4-(cytidine 5'-diphospho)-2-C-methyl-D-erythritol <=> 2-C-Methyl-D-erythritol 2,4-cyclodiphosphate + CMP (R05637, EC 4.6.1.12). Catalysed by 2-C-methyl-D-erythritol 2,4-cyclodiphosphate synthase: ispF (DI57_01495).
(6) 2-C-Methyl-D-erythritol 2,4-cyclodiphosphate => 1-Hydroxy-2-methyl-2-butenyl 4-diphosphate. 2-C-Methyl-D-erythritol 2,4-cyclodiphosphate + 2 Reduced ferredoxin <=> 1-Hydroxy-2-methyl-2-butenyl 4-diphosphate + H2O + 2 Oxidized ferredoxin (R08689, EC 1.17.7.1). Catalysed by (E)-4-hydroxy-3-methylbut-2-enyl-diphosphate synthase: DI57_02775. Alternatively: 1-Hydroxy-2-methyl-2-butenyl 4-diphosphate + H2O + Oxidized flavodoxin <=> 2-C-Methyl-D-erythritol 2,4-cyclodiphosphate + Reduced flavodoxin (R10859, EC 1.17.7.3). Catalysed by (E)-4-hydroxy-3-methylbut-2-enyl-diphosphate synthase: DI57_02775.
(7) 1-Hydroxy-2-methyl-2-butenyl 4-diphosphate => Isopentenyl diphosphate. 1-Hydroxy-2-methyl-2-butenyl 4-diphosphate + 2 Reduced ferredoxin + 2 H+ <=> Isopentenyl diphosphate + 2 Oxidized ferredoxin + H2O (R05884, EC 1.17.7.4). Catalysed by 4-hydroxy-3-methylbut-2-en-1-yl diphosphate reductase: ispH (DI57_15160).
(8) Isopentenyl diphosphate <=> Dimethylallyl diphosphate (R01123, EC 5.3.3.2). Catalysed by isopentenyl-diphosphate Delta-isomerase: DI57_00915.

## C10-C20 isoprenoid biosynthesis, bacteria (module M00364, complete in this genome)
(1) Dimethylallyl diphosphate + Isopentenyl diphosphate => Geranyl diphosphate. Dimethylallyl diphosphate + Isopentenyl diphosphate <=> Diphosphate + Geranyl diphosphate (R01658, EC 2.5.1.1). Catalysed by farnesyl diphosphate synthase: DI57_13755.
(2) Geranyl diphosphate + Isopentenyl diphosphate => trans,trans-Farnesyl diphosphate. Geranyl diphosphate + Isopentenyl diphosphate <=> Diphosphate + trans,trans-Farnesyl diphosphate (R02003, EC 2.5.1.10). Catalysed by farnesyl diphosphate synthase: DI57_13755.
(3) trans,trans-Farnesyl diphosphate + Isopentenyl diphosphate => Geranylgeranyl diphosphate. Reaction R02061. No gene is listed for this step.

## Further reactions
Acetyl-CoA <=> Acetoacetyl-CoA. 2 Acetyl-CoA <=> CoA + Acetoacetyl-CoA (R00238, EC 2.3.1.9). Catalysed by acetyl-CoA C-acetyltransferase: DI57_01105, DI57_09680.
trans-Anhydromevalonate 5-phosphate => Isopentenyl phosphate. trans-Anhydromevalonate 5-phosphate <=> Isopentenyl phosphate + CO2 (R12895, EC 4.1.1.126). Catalysed by flavin prenyltransferase: DI57_01545, DI57_03590.
1-Hydroxy-2-methyl-2-butenyl 4-diphosphate => Dimethylallyl diphosphate. Dimethylallyl diphosphate + 2 Oxidized ferredoxin + H2O <=> 1-Hydroxy-2-methyl-2-butenyl 4-diphosphate + 2 Reduced ferredoxin + 2 H+ (R08210, EC 1.17.7.4). Catalysed by 4-hydroxy-3-methylbut-2-en-1-yl diphosphate reductase: ispH.
trans,trans-Farnesyl diphosphate => di-trans,poly-cis-Undecaprenyl diphosphate. trans,trans-Farnesyl diphosphate + 8 Isopentenyl diphosphate <=> di-trans,poly-cis-Undecaprenyl diphosphate + 8 Diphosphate (R06447, EC 2.5.1.31). Catalysed by undecaprenyl diphosphate synthase: DI57_14545.
trans,trans-Farnesyl diphosphate => all-trans-Octaprenyl diphosphate. trans,trans-Farnesyl diphosphate + 5 Isopentenyl diphosphate <=> all-trans-Octaprenyl diphosphate + 5 Diphosphate (R09248, EC 2.5.1.90). Catalysed by octaprenyl-diphosphate synthase: DI57_21030.

## Modules complete in this genome
C10-C20 isoprenoid biosynthesis, bacteria (M00364)
C5 isoprenoid biosynthesis, non-mevalonate pathway (M00096)
